Heme synthesis in Actinomyces ihuae DSM 100538
Subsystem of AGORA2 Actinomyces ihuae DSM 100538, a genome-scale metabolic model of Actinomyces ihuae DSM 100538, version 2.01. It holds 3 reactions and 5 genes.

1. Coproporphyrinogen Oxidase (O2 Required), EC 1.3.3.3
   Coproporphyrinogen III + 2 H+ + O2 → 2 CO2 + 2 H2O + Protoporphyrinogen IX  (cytosol)
   Genes: GCF_001457875__.RAST.CDS.409

2. Ferrochelatase, Cytosol
   Fe2+ + Protoporphyrin → 2 H+ + Protoheme  (cytosol)
   Genes: GCF_001457875__.RAST.CDS.673 or GCF_001457875__.RAST.CDS.2079

3. glutamate-1-semialdehyde aminotransferase, EC 5.4.3.8
   L-Glutamate 1-semialdehyde ⇌ 5-Amino-4-oxopentanoate  (cytosol)
   Genes: GCF_001457875__.RAST.CDS.273 or GCF_001457875__.RAST.CDS.1548

Genes: GCF_001457875__.RAST.CDS.409, GCF_001457875__.RAST.CDS.673, GCF_001457875__.RAST.CDS.2079, GCF_001457875__.RAST.CDS.273, GCF_001457875__.RAST.CDS.1548